Glutathione metabolism in Ruegeria meonggei

Class: Sulfur metabolism. Proteins placed by automatic annotation (unreviewed entries).

Member: gamma-glutamyltransferase (EC 2.3.2.2); glutathione gamma-glutamate hydrolase (EC 3.4.19.13). Genes: ggt (RUM8411_00939, A0A1X6YLF8)
  an N-terminal (5-L-glutamyl)-[peptide] + an alpha-amino acid = 5-L-glutamyl amino acid + an N-terminal L-alpha-aminoacyl-[peptide] [RHEA:23904]
  an S-substituted glutathione + H2O = an S-substituted L-cysteinylglycine + L-glutamate [RHEA:59468]
  glutathione + H2O = L-cysteinylglycine + L-glutamate [RHEA:28807]
